Organism: Apiotrichum porosum. Proteins placed by automatic annotation (unreviewed entries).

Other members. Genes: EHS24_008857 (A0A427XNF1), GCS1_2 (EHS24_006042, A0A427Y0F4)

Pathway: sphingolipid metabolism (lipid metabolism) in Apiotrichum porosum.
